Glycerophospholipid metabolism in Alteromonas portus

Class: Membrane lipid metabolism. Proteins placed by automatic annotation (unreviewed entries).

Member: glycerol-3-phosphate dehydrogenase [NAD(P)(+)] (EC 1.1.1.94); glycerol-3-phosphate dehydrogenase (NAD(+)) (EC 1.1.1.8). Genes: gpsA (E5672_18160, A0A4U0Z627)
  sn-glycerol 3-phosphate + NAD(+) = dihydroxyacetone phosphate + NADH + H(+) [RHEA:11092]
  sn-glycerol 3-phosphate + NADP(+) = dihydroxyacetone phosphate + NADPH + H(+) [RHEA:11096]
